Alpha-ribazole biosynthesis in Billgrantia montanilacus

Class: Nucleoside biosynthesis. Proteins placed by automatic annotation (unreviewed entries).

Sub-pathway: alpha-ribazole from 5,6-dimethylbenzimidazole
Step 1 of 2: nicotinate-nucleotide--dimethylbenzimidazole phosphoribosyltransferase (EC 2.4.2.21). Genes: cobT (DU505_04890, A0A368U3U6)
  5,6-dimethylbenzimidazole + nicotinate beta-D-ribonucleotide = alpha-ribazole 5'-phosphate + nicotinate + H(+) [RHEA:11196]
